AMP biosynthesis via de novo pathway in Hallella mizrahii

Class: Purine metabolism. Proteins placed by automatic annotation (unreviewed entries).

Sub-pathway: AMP from IMP
Step 1 of 2: adenylosuccinate synthase (EC 6.3.4.4). Genes: purA (FYJ73_09840, A0A7K0KHP3)
  IMP + L-aspartate + GTP = N(6)-(1,2-dicarboxyethyl)-AMP + GDP + phosphate + 2 H(+) [RHEA:15753]
Step 2 of 2: adenylosuccinate lyase (EC 4.3.2.2). Genes: purB (FYJ73_05040, A0A7K0KDN2)
  N(6)-(1,2-dicarboxyethyl)-AMP = fumarate + AMP [RHEA:16853]
  (2S)-2-[5-amino-1-(5-phospho-beta-D-ribosyl)imidazole-4-carboxamido]succinate = 5-amino-1-(5-phospho-beta-D-ribosyl)imidazole-4-carboxamide + fumarate [RHEA:23920]
